D-alanine biosynthesis in Liquorilactobacillus oeni DSM 19972

Class: Amino-acid biosynthesis. Proteins placed by automatic annotation (unreviewed entries).

Sub-pathway: D-alanine from L-alanine
Step 1 of 1: alanine racemase (EC 5.1.1.1). Genes: FD46_GL000234 (A0A0R1MQV4)
  L-alanine = D-alanine [RHEA:20249]
